Organism: Trypanosoma rangeli SC58. Proteins placed by automatic annotation (unreviewed entries).

Sub-pathway: L-glutamate from L-proline
Step 2 of 2: L-glutamate gamma-semialdehyde dehydrogenase (EC 1.2.1.88). Genes: TRSC58_05489 (A0A061IXK5)
  L-glutamate 5-semialdehyde + NAD(+) + H2O = L-glutamate + NADH + 2 H(+) [RHEA:30235]

Pathway: L-proline degradation into L-glutamate (amino-acid degradation) in Trypanosoma rangeli SC58.
